L-proline biosynthesis in Actinobacillus indolicus

Class: Amino-acid biosynthesis. Proteins placed by automatic annotation (unreviewed entries).

Sub-pathway: L-glutamate 5-semialdehyde from L-glutamate
Step 1 of 2: glutamate 5-kinase (EC 2.7.2.11). Genes: proB (EXH44_01230, A0A4P7CG90)
  L-glutamate + ATP = L-glutamyl 5-phosphate + ADP [RHEA:14877]
Step 2 of 2: glutamate-5-semialdehyde dehydrogenase (EC 1.2.1.41). Genes: proA (EXH44_04500, A0A4P7CF23)
  L-glutamate 5-semialdehyde + phosphate + NADP(+) = L-glutamyl 5-phosphate + NADPH + H(+) [RHEA:19541]

Sub-pathway: L-proline from L-glutamate 5-semialdehyde
Step 1 of 1: pyrroline-5-carboxylate reductase (EC 1.5.1.2). Genes: proC (EXH44_01540, A0A4P7CDR5)
  L-proline + NADP(+) = (S)-1-pyrroline-5-carboxylate + NADPH + 2 H(+) [RHEA:14109]
  L-proline + NAD(+) = (S)-1-pyrroline-5-carboxylate + NADH + 2 H(+) [RHEA:14105]
